Organism: Brettanomyces naardenensis. Proteins placed by automatic annotation (unreviewed entries).

Member: pyridoxal 5'-phosphate synthase (glutamine hydrolyzing) (EC 4.3.3.6). Genes: BRENAR_LOCUS207 (A0A448YEZ1)
  aldehydo-D-ribose 5-phosphate + D-glyceraldehyde 3-phosphate + L-glutamine = pyridoxal 5'-phosphate + L-glutamate + phosphate + 3 H2O + H(+) [RHEA:31507]

Pathway: pyridoxal 5'-phosphate biosynthesis (cofactor biosynthesis) in Brettanomyces naardenensis.
